A KEGG organism pathway
Organism: Mycovorax composti (Prokaryotes > Bacteria > Bacteroidota > Mycovorax)
Derived from the reference map by orthology, which does not show that the pathway is active here.
Only part of this genome's gene assignments is listed here.

Reactions
* Thiamin monophosphate => Thiamin diphosphate. ATP + Thiamin monophosphate <=> ADP + Thiamin diphosphate (R00617, EC 2.7.4.16). Catalysed by thiamine-monophosphate kinase: thiL (PIECOFPK_00562).
* D-Glyceraldehyde 3-phosphate + Pyruvate => 1-Deoxy-D-xylulose 5-phosphate. Pyruvate + D-Glyceraldehyde 3-phosphate <=> 1-Deoxy-D-xylulose 5-phosphate + CO2 (R05636, EC 2.2.1.7). Catalysed by 1-deoxy-D-xylulose-5-phosphate synthase: dxs_3 (PIECOFPK_02414).
* [Enzyme]-cysteine + L-Cysteine => [Enzyme]-S-sulfanylcysteine. [Enzyme]-cysteine + L-Cysteine <=> [Enzyme]-S-sulfanylcysteine + L-Alanine (R07460, EC 2.8.1.7). Catalysed by cysteine desulfurase: iscS_2 (PIECOFPK_00258).

This pathway is Thiamine metabolism - Mycovorax composti.
KEGG pathway cbam00730
Class: Metabolism > Metabolism of cofactors and vitamins
